A KEGG organism pathway
Organism: Flavobacterium keumense (Prokaryotes > Bacteria > Bacteroidota > Flavobacterium)
Derived from the reference map by orthology, which does not show that the pathway is active here.
Only part of this genome's gene assignments is listed here.

Genes
  MG292_04780: dihydrofolate reductase [K00287; EC 1.5.1.3]
  MG292_04920: homocysteine S-methyltransferase family protein [K00548; EC 2.1.1.13]
  metH (MG292_04925): methionine synthase [K00548; EC 2.1.1.13]
  MG292_04790: thymidylate synthase [K00560; EC 2.1.1.45]
  MG292_09525: serine hydroxymethyltransferase [K00600; EC 2.1.2.1]
  MG292_03605: 5-formyltetrahydrofolate cyclo-ligase [K01934; EC 6.3.3.2]

Name of this pathway: Folate transport and metabolism - Flavobacterium keumense
KEGG pathway fke04981
Class: Organismal Systems > Digestive system
